Guanine degradation in Shewanella psychrophila

Class: Purine metabolism. Proteins placed by automatic annotation (unreviewed entries).

Sub-pathway: xanthine from guanine
Step 1 of 1: guanine deaminase (EC 3.5.4.3). Genes: Sps_01105 (A0A1S6HL90)
  guanine + H2O + H(+) = xanthine + NH4(+) [RHEA:14665]
